Pathway: Lipopolysaccharide biosynthesis - Aliarcobacter skirrowii
KEGG pathway ask00540
Organism: Aliarcobacter skirrowii (Prokaryotes > Bacteria > Campylobacterota > Aliarcobacter)
The steps and any description are KEGG's general ones. This genome's genes are matched to them by orthology.
Class: Metabolism > Glycan biosynthesis and metabolism

Lipopolysaccharide (LPS) is the major component of the outer membrane of Gram-negative bacteria consisting of three domains: a hydrophobic anchor called lipid A, a non-repeating core oligosaccharide (OS) and a repetitive glycan polymer called O-antigen or O-polysaccharide (O-PS). The enzymes for the biosynthesis of lipid A are well conserved among Gram-negative bacterial species. The core OS connecting lipid A with O-antigen is divided into inner and outer parts. Five core types, K-12 and R1-R4, are identified in Escherichia coli, with the common inner part composed of Kdo (ketodeoxyoctulosonic acid) and Hep (heptose) residues and the outer part made of various sugar residues. O-antigen is the most variable part used for serotyping of pathogenic Escherichia coli, where about 170 types are known. All three domains are involved in toxicity, pathogenicity, antimicrobial resistance and other activities.

KDO2-lipid A biosynthesis, Raetz pathway, LpxL-LpxM type (module M00060, partly present)
1) UDP-N-acetyl-alpha-D-glucosamine => UDP-3-O-(3-hydroxytetradecanoyl)-N-acetylglucosamine. (3R)-3-Hydroxytetradecanoyl-[acyl-carrier protein] + UDP-N-acetyl-alpha-D-glucosamine <=> Acyl-carrier protein + UDP-3-O-(3-hydroxytetradecanoyl)-N-acetylglucosamine (R04567, EC 2.3.1.129). Catalysed by UDP-N-acetylglucosamine acyltransferase: EI285_09340.
2) UDP-3-O-(3-hydroxytetradecanoyl)-N-acetylglucosamine => UDP-3-O-(3-hydroxytetradecanoyl)-D-glucosamine. UDP-3-O-(3-hydroxytetradecanoyl)-N-acetylglucosamine + H2O <=> UDP-3-O-(3-hydroxytetradecanoyl)-D-glucosamine + Acetate (R04587, EC 3.5.1.108). Catalysed by UDP-3-O-[3-hydroxymyristoyl] N-acetylglucosamine deacetylase: EI285_01280.
3) UDP-3-O-(3-hydroxytetradecanoyl)-D-glucosamine => UDP-2,3-bis(3-hydroxytetradecanoyl)glucosamine. UDP-3-O-(3-hydroxytetradecanoyl)-D-glucosamine + (3R)-3-Hydroxytetradecanoyl-[acyl-carrier protein] <=> UDP-2,3-bis(3-hydroxytetradecanoyl)glucosamine + Acyl-carrier protein (R04550, EC 2.3.1.191). Catalysed by UDP-3-O-[3-hydroxymyristoyl] glucosamine N-acyltransferase: lpxD (EI285_05095).
4) UDP-2,3-bis(3-hydroxytetradecanoyl)glucosamine => Lipid X. UDP-2,3-bis(3-hydroxytetradecanoyl)glucosamine + H2O <=> UMP + Lipid X (R04549, EC 3.6.1.54). Catalysed by UDP-2,3-diacylglucosamine hydrolase: EI285_06375.
5) UDP-2,3-bis(3-hydroxytetradecanoyl)glucosamine + Lipid X => Lipid A disaccharide. UDP-2,3-bis(3-hydroxytetradecanoyl)glucosamine + Lipid X <=> UDP + Lipid A disaccharide (R04606, EC 2.4.1.182). Catalysed by lipid-A-disaccharide synthase: EI285_09350.
6) Lipid A disaccharide => 2,3,2'3'-Tetrakis(3-hydroxytetradecanoyl)-D-glucosaminyl-1,6-beta-D-glucosamine 1,4'-bisphosphate. ATP + Lipid A disaccharide <=> ADP + 2,3,2'3'-Tetrakis(3-hydroxytetradecanoyl)-D-glucosaminyl-1,6-beta-D-glucosamine 1,4'-bisphosphate (R04657, EC 2.7.1.130). Catalysed by tetraacyldisaccharide 4'-kinase: EI285_05180.
7) 2,3,2'3'-Tetrakis(3-hydroxytetradecanoyl)-D-glucosaminyl-1,6-beta-D-glucosamine 1,4'-bisphosphate => 3-Deoxy-D-manno-octulosonyl-lipid IV(A). 2,3,2'3'-Tetrakis(3-hydroxytetradecanoyl)-D-glucosaminyl-1,6-beta-D-glucosamine 1,4'-bisphosphate + CMP-3-deoxy-D-manno-octulosonate <=> 3-Deoxy-D-manno-octulosonyl-lipid IV(A) + CMP (R04658, EC 2.4.99.12). Catalysed by 3-deoxy-D-manno-octulosonic-acid transferase: EI285_08120.
8) 3-Deoxy-D-manno-octulosonyl-lipid IV(A) => KDO2-lipid IVA. 3-Deoxy-D-manno-octulosonyl-lipid IV(A) + CMP-3-deoxy-D-manno-octulosonate <=> KDO2-lipid IVA + CMP (R05074, EC 2.4.99.13). Catalysed by 3-deoxy-D-manno-octulosonic-acid transferase: EI285_08120.
9) KDO2-lipid IVA => Lauroyl-KDO2-lipid IV(A). Dodecanoyl-[acyl-carrier protein] + KDO2-lipid IVA <=> Lauroyl-KDO2-lipid IV(A) + Acyl-carrier protein (R05146, EC 2.3.1.241). Catalysed by Kdo2-lipid IVA lauroyltransferase/acyltransferase: EI285_06775.
10) Lauroyl-KDO2-lipid IV(A) => KDO2-lipid A. Reaction R05075. No gene is listed for this step.

Further reactions
Octadecanoyl-[acyl-carrier protein] + H. pylori KDO2-lipid IVA <=> Stearoyl-KDO2-lipid IVA + Acyl-carrier protein (R12193, EC 2.3.1.-). Catalysed by Kdo2-lipid IVA lauroyltransferase/acyltransferase: EI285_06775.
3-Deoxy-D-manno-octulosonyl-lipid IV(A) + CMP-3-deoxy-D-manno-octulosonate <=> Di[3-deoxy-D-manno-octulosonyl]-lipid IV(A) + CMP (R06285, EC 2.4.99.13). Catalysed by 3-deoxy-D-manno-octulosonic-acid transferase: EI285_08120.

Other genes on the map
waaC (EI285_06780): lipopolysaccharide heptosyltransferase I [K02841; EC 2.4.99.23]
EI285_06710: glycosyltransferase family 9 protein [K02843; EC 2.4.99.24]
